Pathway: O-Antigen repeat unit biosynthesis - Shewanella xiamenensis
KEGG pathway sxm00542
Organism: Shewanella xiamenensis (Prokaryotes > Bacteria > other Gammaproteobacteria > Shewanella)
Derived from the reference map by orthology, which does not show that the pathway is active here.
Class: Metabolism > Glycan biosynthesis and metabolism

Genes
  wecA (MKD32_06970): UDP-N-acetylglucosamine--undecaprenyl-phosphate N-acetylglucosaminephosphotransferase [K02851; EC 2.7.8.33, 2.7.8.35]
  wecA (MKD32_06975): UDP-N-acetylglucosamine--undecaprenyl-phosphate N-acetylglucosaminephosphotransferase [K02851; EC 2.7.8.33, 2.7.8.35]
